Organism: Daucus carota
Source: MapMan bin assignment (PLAZA 5.0)

Genes assigned to this bin (2):
- DCAR_012659
- DCAR_015315

MapMan bin: Amino acid metabolism > biosynthesis > shikimate family > shikimate pathway > chorismate synthase
Identifier: 4.1.5.1.6
Parent bin: Amino acid metabolism > biosynthesis > shikimate family > shikimate pathway
